EMBL GEMs Sphingomonas pruni NBRC 15498: Membrane bioenergetics
Organism: Sphingomonas pruni NBRC 15498
3 reactions and 1 gene.
The model file names no subsystems; reactions are grouped by the subsystem or pathway that their identifiers have in BiGG, VMH, KEGG or MetaCyc, so a group may be only a fragment of its pathway.

- FMN + H+ + NADPH => NADP+ + Flavin mononucleotide reduced in the cytosol. FMN reductase  NADPH dependent, no gene assigned.
- 2 H+ [cytosol] + 0.5 O2 [cytosol] + Menaquinol 7 [cytosol] => H2O [cytosol] + 2 H+ [extracellular space] + Menaquinone 7 [cytosol]. Menaquinol oxidase  71 protons, no gene assigned.
- H+ + NADH + Menaquinone 7 => NAD+ + Menaquinol 7 in the cytosol. NADH dehydrogenase  Menaquinone 7  no proton, encoded by WP_066587602.1.